Pathway: Biosynthesis of various plant secondary metabolites - Staphylococcus pasteuri
KEGG pathway spas00999
Organism: Staphylococcus pasteuri (Prokaryotes > Bacteria > Bacilli > Staphylococcus)
Derived from the reference map by orthology, which does not show that the pathway is active here.
Class: Metabolism > Biosynthesis of other secondary metabolites

## Reactions
- L-Methionine => S-Adenosyl-L-methionine. Orthophosphate + Diphosphate + S-Adenosyl-L-methionine <=> ATP + L-Methionine + H2O (R00177, EC 2.5.1.6). Catalysed by S-adenosylmethionine synthetase: STP1_0345.
- 3-Dehydroshikimate => 3,5-Dehydroshikimate. 3-Dehydroshikimate + NADP+ <=> 3,5-Dehydroshikimate + NADPH + H+ (R12885, EC 1.1.1.25). Catalysed by shikimate dehydrogenase: STP1_0172.
